Integrated stress response (ISR) signaling pathway - Flavisolibacter tropicus
KEGG pathway fla04156
Organism: Flavisolibacter tropicus (Prokaryotes > Bacteria > Bacteroidota > Flavisolibacter)
Projected from a reference pathway through KEGG orthologs, so not all of it need apply to this organism.
Class: Cellular Processes > Cell growth and death

Genes
* SY85_23110: molecular chaperone Hsp90 [K04079]
* SY85_06585: tRNA-Met [K14230]
* SY85_13425: tRNA-Met [K14230]
* SY85_14405: tRNA-Met [K14230]
* SY85_21400: tRNA-Met [K14230]
* SY85_02500: molecular chaperone DnaK [K04043]
* groEL (SY85_03905): molecular chaperone GroEL [K04077; EC 5.6.1.7]
